Helicobacter pylori DU15
========================

Carbohydrate-active enzymes of this genome, by CAZy family (locus or protein name [GenBank protein]).
Taxonomy ID: 210
Lineage: cellular organisms; Bacteria; Pseudomonadati; Campylobacterota; Epsilonproteobacteria; Campylobacterales; Helicobacteraceae; Helicobacter
Glycoside Hydrolases (GH) in 4 proteins; GlycosylTransferases (GT) in 25 proteins; Carbohydrate Esterases (CE) in 1 proteins; Carbohydrate-Binding Modules (CBM) in 1 proteins

GH23
  EE66_03210 [ANH43936.1]
GH23+CBM50
  EE66_07395 [ANH44667.1]
GH24
  EE66_04610 (fragment) [ANH44183.1]
GH33
  EE66_03520 [ANH44778.1]
GT2
  EE66_05750 [ANH44388.1]
GT4
  EE66_01565 [ANH43654.1]
GT8
  EE66_06510 [ANH44512.1]
  EE66_05505 [ANH44343.1]
  EE66_01190 [ANH43590.1]
  EE66_05265 (fragment) [ANH44301.1]
GT9
  EE66_04040 [ANH44080.1]
  EE66_00770 [ANH43516.1]
  EE66_00275 [ANH43431.1]
  EE66_04910 [ANH44236.1]
GT10
  EE66_01345 (fragment) [ANH43616.1]
  EE66_03180 (fragment) [ANH43931.1]
GT11
  EE66_05705 (fragment) [ANH44380.1]
GT19
  EE66_02140 [ANH43746.1]
GT25
  EE66_02325 [ANH43780.1]
  EE66_03330 (fragment) [ANH43958.1]
  EE66_03335 [ANH43959.1]
  EE66_02435 [ANH43801.1]
GT28
  EE66_00950 [ANH43551.1]
GT30
  EE66_01690 [ANH43675.1]
GT51
  EE66_03435 [ANH43977.1]
GT82
  EE66_05210 (fragment) [ANH44291.1]
GT119
  EE66_07340 [ANH44656.1]
GT121
  EE66_04270 [ANH44122.1]
GTnc
  EE66_04680 (fragment) [ANH44193.1]
CE11
  EE66_04335 [ANH44134.1]